Lipoprotein biosynthesis (signal peptide cleavage) in Pandoraea eparura

Class: Protein modification. Proteins placed by automatic annotation (unreviewed entries).

Other members. Genes: lspA (PEP31012_00298, A0A5E4RR93)
